Arginine and proline metabolism in Azospirillum brasilense Sp 7
Subsystem of EMBL GEMs Azospirillum brasilense Sp 7, a genome-scale metabolic model of Azospirillum brasilense Sp 7. It holds 38 reactions and 41 genes.
The model file names no subsystems; reactions are grouped by the subsystem or pathway that their identifiers have in BiGG, VMH, KEGG or MetaCyc, so a group may be only a fragment of its pathway.

- N2-Acetyl-L-ornithine + H2O → Acetate + Ornithine in the cytosol. Acetylornithine deacetylase (EC 3.5.1.16), encoded by argE [WP_035680891_1].
- Carbamoyl phosphate + Ornithine ⇌ L-Citrulline + H+ + Phosphate in the cytosol. Ornithine carbamoyltransferase (EC 2.1.3.3), encoded by WP_035675653.1 or argF [WP_035678070_1].
- L-Aspartate + ATP + L-Citrulline → AMP + N(omega)-(L-Arginino)succinate + H+ + Diphosphate in the cytosol. Argininosuccinate synthase (EC 6.3.4.5), encoded by OH82_RS13470 [WP_035669763_1] or mnmA [WP_035672431_1].
- N(omega)-(L-Arginino)succinate ⇌ L-Arginine + Fumarate in the cytosol. Argininosuccinate lyase (EC 4.3.2.1), encoded by argH [WP_035677228_1].
- L-Arginine + H+ → Agmatine + CO2 in the cytosol. Arginine decarboxylase (EC 4.1.1.19), no gene assigned.
- Agmatine + H2O → Putrescine + Urea in the cytosol. Agmatinase (EC 3.5.3.11), encoded by OH82_RS17305 [WP_035674859_1].
- 2-Oxoglutarate + Putrescine → 4-Aminobutanal + L-Glutamate in the cytosol. Putrescine Transaminase (EC 2.6.1.82), no gene assigned.
- 4-Aminobutanal + H2O + NAD+ → 4-Aminobutanoate + 2 H+ + NADH in the cytosol. Aminobutyraldehyde dehydrogenase (EC 1.2.1.3), encoded by OH82_RS17035 [WP_035679330_1] or WP_059399762.1.
- 4-Aminobutanoate + 2-Oxoglutarate → L-Glutamate + Succinic semialdehyde in the cytosol. 4-aminobutyrate transaminase (EC 2.6.1.19), encoded by gabT [WP_035678320_1] or OH82_RS09770 [WP_051140565_1].
- Acetyl-CoA + L-Glutamate → N-Acetyl-L-glutamate + CoA + H+ in the cytosol. N-acetylglutamate synthase (EC 2.3.1.1), encoded by argJ [WP_035670996_1] or OH82_RS05445 [WP_079285013_1].
- N-Acetyl-L-glutamate + ATP → N-Acetyl-L-glutamyl 5-phosphate + ADP in the cytosol. Acetylglutamate kinase (EC 2.7.2.8), encoded by argB [WP_035674113_1].
- N-Acetyl-L-glutamate 5-semialdehyde + NADP+ + Phosphate ⇌ N-Acetyl-L-glutamyl 5-phosphate + H+ + NADPH in the cytosol. N-acetyl-g-glutamyl-phosphate reductase (EC 1.2.1.38), no gene assigned.
- N2-Acetyl-L-ornithine + 2-Oxoglutarate ⇌ N-Acetyl-L-glutamate 5-semialdehyde + L-Glutamate in the cytosol. Acetylornithine transaminase (EC 2.6.1.11), encoded by OH82_RS09770 [WP_051140565_1].
- N-Acetyl-L-glutamate 5-semialdehyde + H2O → Acetate + L-Glutamate 5-semialdehyde in the cytosol. N-acetylornithine deacetylase, encoded by argE [WP_035680891_1].
- L-Glutamate 5-semialdehyde → 1-Pyrroline-5-carboxylate + H+ + H2O in the cytosol. L-glutamate 5-semialdehyde dehydratase (spontaneous), spontaneous (no gene).
- 1-Pyrroline-5-carboxylate + 2 H2O + NAD+ → L-Glutamate + H+ + NADH in the cytosol. 1-pyrroline-5-carboxylate dehydrogenase (EC 1.5.1.12), encoded by OH82_RS28320 [WP_035676978_1] or OH82_RS31575 [WP_059399694_1].
- ATP + L-Glutamate → ADP + L-Glutamate 5-phosphate in the cytosol. Glutamate 5-kinase (EC 2.7.2.11), encoded by WP_041811465.1.
- L-Glutamate 5-phosphate + H+ + NADPH → L-Glutamate 5-semialdehyde + NADP+ + Phosphate in the cytosol. Glutamate-5-semialdehyde dehydrogenase (EC 1.2.1.41), encoded by OH82_RS25325 [WP_035671481_1].
- L-Glutamate + 2-keto-4-methylthiobutyrate → 2-Oxoglutarate + L-Methionine in the cytosol. 2-keto-4-methylthiobutyrate transamination (EC 2.6.1.5, 2.6.1.57), encoded by OH82_RS18970 [WP_035679724_1].
- 2-Oxoglutarate + Ornithine → L-Glutamate + L-Glutamate 5-semialdehyde in the cytosol. Ornithine transaminase (EC 2.6.1.13), encoded by rocD [WP_035678304_1] or OH82_RS09770 [WP_051140565_1].
- 1-Pyrroline-5-carboxylate + 2 H+ + NADPH → NADP+ + L-Proline in the cytosol. Pyrroline-5-carboxylate reductase (EC 1.5.1.2), encoded by proC [WP_035672594_1].
- FAD + L-Proline → 1-Pyrroline-5-carboxylate + FADH2 + H+ in the cytosol. Proline dehydrogenase (EC 1.5.99.8), encoded by OH82_RS28320 [WP_035676978_1] or OH82_RS31575 [WP_059399694_1].
- H2O + NAD+ + Succinic semialdehyde → 2 H+ + NADH + Succinate in the cytosol. Succinate-semialdehyde dehydrogenase (NAD) (EC 1.2.1.24), encoded by gabD [WP_035674400_1] or WP_059399761.1 or WP_059399762.1.
- H2O + NADP+ + Succinic semialdehyde → 2 H+ + NADPH + Succinate in the cytosol. Succinate-semialdehyde dehydrogenase (NADP) (EC 1.2.1.79), encoded by gabD [WP_035674400_1] or OH82_RS31350 [WP_035682541_1] or WP_059399762.1 or OH82_RS06695 [WP_079285699_1].
- S-Adenosylmethioninamine + Putrescine → 5-Methylthioadenosine + H+ + Spermidine in the cytosol. Spermidine synthase (EC 2.5.1.16), encoded by speE [WP_035670502_1] or OH82_RS12730 [WP_059398477_1].
- 5-Methylthioadenosine + Phosphate → Adenine + 5-Methylthio-5-deoxy-D-ribose 1-phosphate in the cytosol. 5  methylthioadenosine phosphorylase (EC 2.4.2.28), encoded by OH82_RS23525 [WP_035674526_1].
- 5-Methylthio-5-deoxy-D-ribose 1-phosphate ⇌ 5-Methylthio-5-deoxy-D-ribulose 1-phosphate in the cytosol. 5-methylthioribose-1-phosphate isomerase (EC 5.3.1.23), encoded by mtnA [WP_059398956_1].
- 5-Methylthio-5-deoxy-D-ribulose 1-phosphate → H2O + 2,3-diketo-5-methylthio-1-phosphopentane in the cytosol. 5-Methylthio-5-deoxy-D-ribulose 1-phosphate dehydratase (EC 4.2.1.109), no gene assigned.
- 3 H2O + 2 NAD+ + 2,3-diketo-5-methylthio-1-phosphopentane → Formate + 4 H+ + 2 NADH + Phosphate + 2-keto-4-methylthiobutyrate in the cytosol. 2,3-diketo-5-methylthio-1-phosphopentane degradation reaction, no gene assigned.
- L-Arginine + Pyruvate ⇌ L-Alanine + 2-Oxoarginine in the cytosol. L Arginine pyruvate transaminase (EC 2.6.1.84), encoded by OH82_RS18000 [WP_059399542_1].
- H+ + 2-Oxoarginine → CO2 + 4-Guanidinobutanal in the cytosol. Oxoarginine decarboxylase (EC 4.1.1.75), no gene assigned.
- H2O + NAD+ + 4-Guanidinobutanal → 2 H+ + NADH + 4 Guanidinobutanoate in the cytosol. 4 Guanidinobutanoate (EC 1.2.1.54), encoded by WP_059399762.1.
- H2O + 4 Guanidinobutanoate → 4-Aminobutanoate + Urea in the cytosol. 4-Guanidinobutanoate amidinohydrolase (EC 3.5.3.7), encoded by speB [WP_035682463_1].
- Ornithine → Ammonium + L-Proline in the cytosol. Ornithine cyclodeaminase (EC 4.3.1.12), encoded by lhpI [WP_035671081_1] or OH82_RS21920 [WP_059399090_1].
- H+ + Ornithine → CO2 + Putrescine in the cytosol. Ornithine Decarboxylase (EC 4.1.1.17), encoded by OH82_RS14340 [WP_035669307_1] or OH82_RS23815 [WP_035674653_1].
- S-Adenosyl-L-methionine + H+ → S-Adenosylmethioninamine + CO2 in the cytosol. Adenosylmethionine decarboxylase (EC 4.1.1.50), encoded by WP_014238981.1.
- H2O + L-Prolinylglycine → Glycine + L-Proline in the cytosol. Aminopeptidase (pro-gly), encoded by OH82_RS29010 [WP_035676750_1] or OH82_RS25035 [WP_059398923_1] or pepN [WP_059399221_1].
- 2 ATP + L-Glutamine + H2O + Bicarbonate → 2 ADP + Carbamoyl phosphate + L-Glutamate + 2 H+ + Phosphate in the cytosol. Carbamoyl-phosphate synthase (glutamine-hydrolysing) (EC 6.3.5.5), encoded by carA [WP_014240921_1] or carB [WP_059398623_1] or (carA [WP_014240921_1] and carB [WP_059398623_1]).

Genes: gabT, OH82_RS09770, OH82_RS17035, WP_059399762.1, argB, argJ, OH82_RS05445, argE, WP_014238981.1, OH82_RS17305, OH82_RS29010, OH82_RS25035, pepN, argH, OH82_RS13470, mnmA, OH82_RS18000, carA, carB, OH82_RS25325, WP_041811465.1, speB, OH82_RS23525, mtnA, WP_035675653.1, argF, lhpI, OH82_RS21920, OH82_RS14340, OH82_RS23815, rocD, OH82_RS28320, OH82_RS31575, proC, speE, OH82_RS12730, gabD, WP_059399761.1, OH82_RS31350, OH82_RS06695, OH82_RS18970